Organism: Arabidopsis thaliana
Source: MapMan bin assignment (MapMan store resource 532)

Genes assigned to this bin (1):
- TPX2

MapMan bin: Cell division > cell cycle organisation > chromosome segregation > prospindle assembly factor (TPX2)
Identifier: 13.2.3.1
Parent bin: Cell division > cell cycle organisation > chromosome segregation
